Pathway: Pantothenate and CoA biosynthesis - Marichromatium purpuratum
KEGG pathway mpur00770
Organism: Marichromatium purpuratum (Prokaryotes > Bacteria > other Gammaproteobacteria > Marichromatium)
Genes are placed on KEGG's reference pathway by orthology. The organism may not use every step.
Only part of this genome's gene assignments is listed here.
Class: Metabolism > Metabolism of cofactors and vitamins

Pantothenate biosynthesis, valine/L-aspartate => pantothenate (module M00119, complete in this genome):
Step 1: L-Valine <=> 3-Methyl-2-oxobutanoic acid. L-Valine + 2-Oxoglutarate <=> 3-Methyl-2-oxobutanoic acid + L-Glutamate (R01214, EC 2.6.1.42). Catalysed by branched-chain amino acid aminotransferase: MARPU_01145.
Step 2: 3-Methyl-2-oxobutanoic acid => 2-Dehydropantoate. 5,10-Methylenetetrahydrofolate + 3-Methyl-2-oxobutanoic acid + H2O <=> Tetrahydrofolate + 2-Dehydropantoate (R01226, EC 2.1.2.11). Catalysed by 3-methyl-2-oxobutanoate hydroxymethyltransferase: MARPU_15105.
Step 3: 2-Dehydropantoate <=> (R)-Pantoate. (R)-Pantoate + NADP+ <=> 2-Dehydropantoate + NADPH + H+ (R02472, EC 1.1.1.169). Catalysed by 2-dehydropantoate 2-reductase: MARPU_06460.
Step 4: New starting compound: L-Aspartate => beta-Alanine. L-Aspartate <=> beta-Alanine + CO2 (R00489, EC 4.1.1.11). Catalysed by aspartate 1-decarboxylase: MARPU_15095.
Step 5: (R)-Pantoate + beta-Alanine => Pantothenate. ATP + (R)-Pantoate + beta-Alanine <=> AMP + Diphosphate + Pantothenate (R02473, EC 6.3.2.1). Catalysed by pantoate--beta-alanine ligase: panC (MARPU_15100).

Coenzyme A biosynthesis, pantothenate => CoA (module M00120, complete in this genome):
Step 1: Pantothenate => D-4'-Phosphopantothenate. ATP + Pantothenate <=> ADP + D-4'-Phosphopantothenate (R03018, EC 2.7.1.33). Catalysed by type III pantothenate kinase: MARPU_13995.
Step 2: D-4'-Phosphopantothenate => (R)-4'-Phosphopantothenoyl-L-cysteine. CTP + D-4'-Phosphopantothenate + L-Cysteine <=> CMP + Diphosphate + (R)-4'-Phosphopantothenoyl-L-cysteine (R04231, EC 6.3.2.5). Catalysed by phosphopantothenoylcysteine decarboxylase / phosphopantothenate---cysteine ligase: MARPU_16070.
Step 3: (R)-4'-Phosphopantothenoyl-L-cysteine => Pantetheine 4'-phosphate. (R)-4'-Phosphopantothenoyl-L-cysteine <=> Pantetheine 4'-phosphate + CO2 (R03269, EC 4.1.1.36). Catalysed by phosphopantothenoylcysteine decarboxylase / phosphopantothenate---cysteine ligase: MARPU_16070.
Step 4: Pantetheine 4'-phosphate <=> Dephospho-CoA. ATP + Pantetheine 4'-phosphate <=> Diphosphate + Dephospho-CoA (R03035, EC 2.7.7.3). Catalysed by pantetheine-phosphate adenylyltransferase: MARPU_00085.
Step 5: Dephospho-CoA => CoA. ATP + Dephospho-CoA <=> ADP + CoA (R00130, EC 2.7.1.24). Catalysed by dephospho-CoA kinase: coaE (MARPU_14640).

Further reactions:
- Pantetheine 4'-phosphate <=> Dephospho-CoA. Dephospho-CoA + H2O <=> Pantetheine 4'-phosphate + AMP (R03036, EC 3.6.1.9). Catalysed by nucleoside triphosphate diphosphatase: MARPU_12015.
- Pyruvate => (S)-2-Acetolactate. (S)-2-Acetolactate + CO2 <=> 2 Pyruvate (R00226, EC 2.2.1.6). Catalysed by acetolactate synthase I/II/III large subunit: MARPU_04495, MARPU_12230; acetolactate synthase I/III small subunit: MARPU_04500.
- (S)-2-Acetolactate => (R)-2,3-Dihydroxy-3-methylbutanoate. (R)-2,3-Dihydroxy-3-methylbutanoate + NADP+ <=> (S)-2-Acetolactate + NADPH + H+ (R04439, EC 1.1.1.86). Catalysed by ketol-acid reductoisomerase: MARPU_04505.
- (R)-2,3-Dihydroxy-3-methylbutanoate => 3-Methyl-2-oxobutanoic acid. (R)-2,3-Dihydroxy-3-methylbutanoate <=> 3-Methyl-2-oxobutanoic acid + H2O (R04441, EC 4.2.1.9). Catalysed by dihydroxy-acid dehydratase: MARPU_14700.
- Pantetheine => Pantetheine 4'-phosphate. ATP + Pantetheine <=> ADP + Pantetheine 4'-phosphate (R02971, EC 2.7.1.33). Catalysed by type III pantothenate kinase: MARPU_13995.
- N-((R)-Pantothenoyl)-L-cysteine => (R)-4'-Phosphopantothenoyl-L-cysteine. ATP + N-((R)-Pantothenoyl)-L-cysteine <=> ADP + (R)-4'-Phosphopantothenoyl-L-cysteine (R04391, EC 2.7.1.33). Catalysed by type III pantothenate kinase: MARPU_13995.

Modules complete in this genome:
- Valine/isoleucine biosynthesis, pyruvate => valine / 2-oxobutanoate => isoleucine (M00019)
- Pantothenate biosynthesis, valine/L-aspartate => pantothenate (M00119)
- Coenzyme A biosynthesis, pantothenate => CoA (M00120)
